MapMan bin: Coenzyme metabolism > prenylquinone biosynthesis
Species: Marchantia polymorpha
Database: MapMan bin assignment (MapMan store resource 538)
Identifier: 7.8
Parent bin: Coenzyme metabolism
Child terms with annotated genes: Coenzyme metabolism > prenylquinone biosynthesis > 4-hydroxybenzoate biosynthesis (1); Coenzyme metabolism > prenylquinone biosynthesis > solanesyl diphosphate synthase activities (2); Coenzyme metabolism > prenylquinone biosynthesis > ubiquinone biosynthesis (7); Coenzyme metabolism > prenylquinone biosynthesis > plastoquinone biosynthesis (4)

Coenzyme metabolism > prenylquinone biosynthesis > 4-hydroxybenzoate biosynthesis (1):
mapoly0197s0014

Coenzyme metabolism > prenylquinone biosynthesis > solanesyl diphosphate synthase activities (2):
mapoly0058s0036, mapoly0043s0003

Coenzyme metabolism > prenylquinone biosynthesis > ubiquinone biosynthesis (7):
mapoly0016s0081, mapoly0064s0089, mapoly0052s0093, mapoly0100s0056, mapoly0124s0026, mapoly0024s0082, mapoly0028s0013

Coenzyme metabolism > prenylquinone biosynthesis > plastoquinone biosynthesis (4):
- mapoly0082s0042
- mapoly0036s0074
- mapoly0082s0041
- mapoly0003s0058
